Pathway: Nitrogen metabolism - Leucobacter viscericola
KEGG pathway lvi00910
Organism: Leucobacter viscericola (Prokaryotes > Bacteria > Actinomycetota > Leucobacter)
The steps and any description are KEGG's general ones. This genome's genes are matched to them by orthology.
Class: Metabolism > Energy metabolism

Denitrification, nitrate => nitrogen (module M00529, partly present):
Step 1: Nitrate <=> Nitrite. Nitrite + Acceptor + H2O <=> Nitrate + Reduced acceptor (R00798, EC 1.7.99.-). Catalysed by nitrate reductase / nitrite oxidoreductase, alpha subunit: G7068_04260; nitrate reductase / nitrite oxidoreductase, beta subunit: narH (G7068_04255); nitrate reductase gamma subunit: narI (G7068_04245).
Step 2: Nitrite => Nitric oxide. Nitric oxide + H2O + Ferricytochrome c <=> Nitrite + Ferrocytochrome c + H+ (R00783, EC 1.7.2.1). Catalysed by nitrite reductase (NO-forming): G7068_04230. Alternatively: Nitric oxide + H2O + Oxidized azurin <=> Nitrite + Reduced azurin + H+ (R00785, EC 1.7.2.1). Catalysed by nitrite reductase (NO-forming): G7068_04230.
Step 3: Nitric oxide => Nitrous oxide. Reaction R00294. No gene is listed for this step.
Step 4: Nitrous oxide => Nitrogen. Reaction R02804. No gene is listed for this step.

Further reactions:
  Nitrate => Nitrite. Nitrate + Hydroquinone <=> Nitrite + Quinone + H2O (R09497, EC 1.7.5.1). Catalysed by nitrate reductase / nitrite oxidoreductase, alpha subunit: G7068_04260; nitrate reductase / nitrite oxidoreductase, beta subunit: narH; nitrate reductase gamma subunit: narI.
  Carbamoyl phosphate => Carbamate. ATP + Carbamate <=> ADP + Carbamoyl phosphate (R01395, EC 2.7.2.2). Catalysed by carbamate kinase: G7068_01090, G7068_14760.
  Ammonia => L-Glutamine. ATP + L-Glutamate + Ammonia <=> ADP + Orthophosphate + L-Glutamine (R00253, EC 6.3.1.2). Catalysed by glutamine synthetase: glnA (G7068_01370), glnA (G7068_01400), G7068_14725.
  L-Glutamate <=> Ammonia. L-Glutamate + NADP+ + H2O <=> 2-Oxoglutarate + Ammonia + NADPH + H+ (R00248, EC 1.4.1.13, 1.4.1.4). Catalysed by glutamate dehydrogenase (NADP+): gdhA (G7068_06940); glutamate synthase (NADPH) large chain: gltB (G7068_00485); glutamate synthase (NADPH) small chain: G7068_00490.
  L-Glutamine => L-Glutamate. 2 L-Glutamate + NADP+ <=> L-Glutamine + 2-Oxoglutarate + NADPH + H+ (R00114, EC 1.4.1.13). Catalysed by glutamate synthase (NADPH) large chain: gltB; glutamate synthase (NADPH) small chain: G7068_00490.
  CO2 => HCO3-. HCO3- + H+ <=> CO2 + H2O (R10092, EC 4.2.1.1). Catalysed by carbonic anhydrase: G7068_06055.
  Formamide => Ammonia + Formate. Formamide + H2O <=> Formate + Ammonia (R00524, EC 3.5.1.49). Catalysed by formamidase: G7068_04190.

Other genes on the map:
  G7068_04265: NarK/NasA family nitrate transporter [K02575]
  G7068_04270: NarK/NasA family nitrate transporter [K02575]
